Chloroalkane and chloroalkene degradation - Mycoplasmopsis agalactiae PG2
KEGG pathway maa00625
Organism: Mycoplasmopsis agalactiae PG2 (Prokaryotes > Bacteria > Mycoplasmatota > Mycoplasmopsis)
Genes are placed on KEGG's reference pathway by orthology. The organism may not use every step.
Class: Metabolism > Xenobiotics biodegradation and metabolism

[Reactions]
  trans-3-Chloro-2-propene-1-ol => trans-3-Chloroallyl aldehyde. trans-3-Chloro-2-propene-1-ol + NAD+ <=> trans-3-Chloroallyl aldehyde + NADH + H+ (R05233, EC 1.1.1.1). Catalysed by alcohol dehydrogenase, propanol-preferring: adhT (MAG4280), adhT (MAG4340).
  cis-3-Chloro-2-propene-1-ol => cis-3-Chloroallyl aldehyde. cis-3-Chloro-2-propene-1-ol + NAD+ <=> cis-3-Chloroallyl aldehyde + NADH + H+ (R05234, EC 1.1.1.1). Catalysed by alcohol dehydrogenase, propanol-preferring: adhT.
